Propanoate metabolism in Ensifer aridi TW10
Subsystem of EMBL GEMs Ensifer aridi TW10, a genome-scale metabolic model of Ensifer aridi TW10. It holds 3 reactions and 4 genes.
The model file names no subsystems; reactions are grouped by the subsystem or pathway that their identifiers have in BiGG, VMH, KEGG or MetaCyc, so a group may be only a fragment of its pathway.

1. Acetyl-CoA synthase (propionate) (ACS2), EC 6.2.1.17
   ATP + CoA + Propionate (n-C3:0) -> AMP + Propanoyl-CoA + Diphosphate  (cytosol)
   Genes: WP_026613165.1 or WP_026615304.1 or WP_026616295.1

2. Propionyl-CoA carboxylase (PPCOAC), EC 6.4.1.3
   ATP + Bicarbonate + Propanoyl-CoA -> ADP + H+ + (S)-Methylmalonyl-CoA + Phosphate  (cytosol)
   Genes: WP_026616487.1

3. (S)-Methylmalonate semialdehyde:NAD+ oxidoreductase (CoA-propanoylating) (MMTSAO), EC 1.2.1.27
   CoA + NAD+ + (S)-Methylmalonate semialdehyde -> CO2 + NADH + Propanoyl-CoA  (cytosol)